Nonribosomal peptide structures - Bordetella pertussis 137
KEGG pathway bpeu01054
Organism: Bordetella pertussis 137 (Prokaryotes > Bacteria > Betaproteobacteria > Bordetella)
Genes are placed on KEGG's reference pathway by orthology. The organism may not use every step.
Class: Metabolism > Metabolism of terpenoids and polyketides

Genes
- Q425_550: aspartate/glutamate racemase [K01779; EC 5.1.1.13]
